# Sinorhizobium meliloti M270

Carbohydrate-active enzymes of this genome, by CAZy family (locus or protein name [GenBank protein]).
Taxonomy ID: 382
Lineage: cellular organisms; Bacteria; Pseudomonadati; Pseudomonadota; Alphaproteobacteria; Hyphomicrobiales; Rhizobiaceae; Sinorhizobium/Ensifer group; Sinorhizobium
Glycoside Hydrolases (GH) in 53 proteins; GlycosylTransferases (GT) in 74 proteins; Polysaccharide Lyases (PL) in 1 proteins; Carbohydrate Esterases (CE) in 5 proteins; Carbohydrate-Binding Modules (CBM) in 6 proteins

GH2
  CDO26_33555 [ASP89158.1]
  CDO26_04115 [ASP86374.1]
GH3
  CDO26_07695 [ASP84488.1]
GH4
  CDO26_33620 [ASP89169.1]
  CDO26_26795 [ASP87987.1]
GH13
  CDO26_19245 [ASP86734.1]
  CDO26_12805 [ASP85391.1]
  CDO26_01175 [ASP83378.1]
  CDO26_25815 [ASP87813.1]
  CDO26_33025 [ASP89068.1]
GH16
  CDO26_28150 [ASP88220.1]
  CDO26_24705 [ASP87564.1]
  CDO26_28020 [ASP88196.1]
GH19
  CDO26_10540 [ASP84990.1]
  CDO26_04470 [ASP83945.1]
  CDO26_06760 [ASP84332.1]
GH20
  CDO26_29300 [ASP88431.1]
GH23
  CDO26_07500 [ASP86424.1]
  CDO26_10460 [ASP84980.1]
  CDO26_02680 [ASP83635.1]
  CDO26_02655 [ASP83630.1]
GH24
  CDO26_27795 [ASP88159.1]
  CDO26_07085 [ASP84386.1]
GH25
  CDO26_30055 [ASP88566.1]
  CDO26_02635 [ASP83626.1]
  CDO26_11845 [ASP86472.1]
GH26
  CDO26_31350 [ASP88767.1]
GH33
  CDO26_32785 [ASP89313.1]
GH42
  CDO26_27735 [ASP89241.1]
GH43+CBM91
  CDO26_04160 [ASP86375.1]
GH51
  CDO26_28195 [ASP88228.1]
GH63
  CDO26_27725 [ASP88147.1]
GH102
  CDO26_16380 [ASP86009.1]
GH103
  CDO26_02630 [ASP83625.1]
  CDO26_16560 [ASP86042.1]
  CDO26_15200 [ASP85803.1]
GH108
  CDO26_36645 [ASP89640.1]
  CDO26_02535 [ASP83609.1]
GH127
  CDO26_33720 [ASP89188.1]
GH136
  CDO26_02530 [ASP83608.1]
GH144
  CDO26_01860 [ASP83492.1]
GH148
  CDO26_26590 [ASP87951.1]
GH154
  CDO26_31025 [ASP88710.1]
GH172
  CDO26_32430 [ASP88960.1]
GH176
  CDO26_32940 [ASP89053.1]
GHnc
  CDO26_12910 [ASP85411.1]
  CDO26_03645 [ASP83802.1]
  CDO26_01670 [ASP83463.1]
GT1
  CDO26_29585 [ASP88483.1]
  CDO26_29575 [ASP89261.1]
GT2
  CDO26_28055 [ASP88203.1]
  CDO26_28010 [ASP88194.1]
  CDO26_10935 [ASP85062.1]
  CDO26_26585 [ASP87950.1]
  CDO26_26005 [ASP87847.1]
  CDO26_29145 [ASP88403.1]
  CDO26_30450 [ASP88624.1]
  CDO26_30725 [ASP88667.1]
  CDO26_28985 [ASP88373.1]
  CDO26_31360 [ASP88769.1]
  CDO26_28000 [ASP88192.1]
  CDO26_29150 [ASP88404.1]
  CDO26_12835 [ASP86487.1]
  CDO26_30695 [ASP88662.1]
  CDO26_31645 [ASP88819.1]
  CDO26_28065 [ASP88205.1]
  CDO26_07455 [ASP86421.1]
  CDO26_03635 [ASP83800.1]
  CDO26_28005 [ASP88193.1]
  CDO26_30755 [ASP88673.1]
  CDO26_22850 (NodC) [ASP87255.1]
  CDO26_30605 (fragment) [ASP88649.1]
GT2+GT4
  CDO26_28950 [ASP88366.1]
GT4
  CDO26_29640 [ASP88493.1]
  CDO26_26570 [ASP87947.1]
  CDO26_28325 [ASP88253.1]
  CDO26_30750 [ASP88672.1]
  CDO26_29735 [ASP88507.1]
  CDO26_29690 (fragment) [ASP88500.1]
  CDO26_32385 [ASP88951.1]
  CDO26_07440 [ASP84447.1]
  CDO26_32935 [ASP89052.1]
  CDO26_18425 (GlF) [ASP86623.1]
  CDO26_29740 [ASP88508.1]
  CDO26_29650 [ASP89263.1]
  CDO26_29010 [ASP88378.1]
  CDO26_18420 [ASP86622.1]
  CDO26_09570 [ASP84823.1]
  CDO26_26575 [ASP87948.1]
  CDO26_07450 [ASP84449.1]
  CDO26_07445 [ASP84448.1]
  CDO26_28960 [ASP88368.1]
  CDO26_30410 [ASP88619.1]
  CDO26_28995 [ASP88375.1]
  CDO26_29580 [ASP88482.1]
  CDO26_09555 [ASP84820.1]
GT4+GH1
  CDO26_18415 [ASP86621.1]
GT5
  CDO26_26160 [ASP87874.1]
GT8
  CDO26_10550 (fragment) [ASP84992.1]
GT19
  CDO26_07785 [ASP84505.1]
GT20
  CDO26_21310 (OtsA) [ASP87066.1]
GT28
  CDO26_02740 (MurG) [ASP83646.1]
GT30
  CDO26_12155 [ASP85278.1]
GT51
  CDO26_16800 [ASP86084.1]
  CDO26_29425 (PbpC) [ASP88454.1]
  CDO26_15485 [ASP85851.1]
  CDO26_11095 [ASP85092.1]
  CDO26_08770 [ASP84682.1]
GT73
  CDO26_30830 [ASP88684.1]
GT83
  CDO26_10940 [ASP85063.1]
  CDO26_30820 [ASP88682.1]
GT84+GH189+GH94
  CDO26_16720 [ASP86072.1]
GT107
  CDO26_10565 [ASP84995.1]
  CDO26_30455 [ASP88625.1]
  CDO26_30425 [ASP88620.1]
GT119
  CDO26_02735 (FtsW) [ASP83645.1]
GTnc
  CDO26_30850 [ASP88687.1]
  CDO26_12000 [ASP85249.1]
  CDO26_30705 [ASP88663.1]
  CDO26_32390 [ASP88952.1]
GTnc+GTnc
  CDO26_20000 [ASP87724.1]
PL1
  CDO26_29705 (fragment) [ASP88503.1]
CE4
  CDO26_22855 (NodB) [ASP87256.1]
  CDO26_27325 [ASP88075.1]
  CDO26_29490 [ASP88466.1]
CE9
  CDO26_15375 (NagA) [ASP85833.1]
CE11
  CDO26_02785 [ASP83655.1]
CBM48+GH13
  CDO26_26880 (GlgX) [ASP88001.1]
  CDO26_26875 (TreZ) [ASP88000.1]
CBM50
  CDO26_10150 [ASP84926.1]
  CDO26_16190 [ASP85972.1]
CBM50+CBM50
  CDO26_07640 [ASP84478.1]